3-deoxy-D-manno-octulosonate biosynthesis in Rhizorhabdus histidinilytica

Class: Carbohydrate biosynthesis. Proteins placed by automatic annotation (unreviewed entries).

Sub-pathway: 3-deoxy-D-manno-octulosonate from D-ribulose 5-phosphate
Step 2 of 3: 3-deoxy-8-phosphooctulonate synthase (EC 2.5.1.55). Genes: kdsA (SAMN06295920_1255, A0A1T5GZA3)
  D-arabinose 5-phosphate + phosphoenolpyruvate + H2O = 3-deoxy-alpha-D-manno-2-octulosonate-8-phosphate + phosphate [RHEA:14053]
